UMP biosynthesis via de novo pathway in Neisseria wadsworthii 9715

Class: Pyrimidine metabolism. Proteins placed by automatic annotation (unreviewed entries).

Sub-pathway: (S)-dihydroorotate from bicarbonate
Step 1 of 3: carbamoyl-phosphate synthase (glutamine-hydrolyzing) (EC 6.3.5.5); glutaminase (EC 3.5.1.2). Genes: carA (HMPREF9370_0588, G4CNC9)
  hydrogencarbonate + L-glutamine + 2 ATP + H2O = carbamoyl phosphate + L-glutamate + 2 ADP + phosphate + 2 H(+) [RHEA:18633]
  L-glutamine + H2O = L-glutamate + NH4(+) [RHEA:15889]
Step 1 of 3: carbamoyl-phosphate synthase (glutamine-hydrolyzing) (EC 6.3.5.5); carbamoyl-phosphate synthase (ammonia) (EC 6.3.4.16). Genes: carB (HMPREF9370_0662, G4CNK3)
  hydrogencarbonate + L-glutamine + 2 ATP + H2O = carbamoyl phosphate + L-glutamate + 2 ADP + phosphate + 2 H(+) [RHEA:18633]
  hydrogencarbonate + NH4(+) + 2 ATP = carbamoyl phosphate + 2 ADP + phosphate + 2 H(+) [RHEA:18029]
Step 2 of 3: aspartate carbamoyltransferase (EC 2.1.3.2). Genes: pyrB (HMPREF9370_2515, G4CTV5)
  carbamoyl phosphate + L-aspartate = N-carbamoyl-L-aspartate + phosphate + H(+) [RHEA:20013]
Step 3 of 3: dihydroorotase (EC 3.5.2.3). Genes: pyrC (HMPREF9370_1294, G4CQD4)
  (S)-dihydroorotate + H2O = N-carbamoyl-L-aspartate + H(+) [RHEA:24296]

Sub-pathway: orotate from (S)-dihydroorotate (quinone route)
Step 1 of 1: dihydroorotate dehydrogenase (quinone) (EC 1.3.5.2). Genes: pyrD (HMPREF9370_2240, G4CT30)
  (S)-dihydroorotate + a quinone = orotate + a quinol [RHEA:30187]

Sub-pathway: UMP from orotate
Step 1 of 2: orotate phosphoribosyltransferase (EC 2.4.2.10). Genes: pyrE (HMPREF9370_2113, G4CSN1)
  orotidine 5'-phosphate + diphosphate = orotate + 5-phospho-alpha-D-ribose 1-diphosphate [RHEA:10380]
Step 2 of 2: orotidine-5'-phosphate decarboxylase (EC 4.1.1.23). Genes: pyrF (HMPREF9370_0947, G4CPD7)
  orotidine 5'-phosphate + H(+) = UMP + CO2 [RHEA:11596]
